Organism: Chenopodium quinoa
Source: MapMan bin assignment (PLAZA 5.0)

Genes assigned to this bin (4):
LOC110700506 AUR62041252 LOC110726534 AUR62042842

MapMan bin: Protein biosynthesis > mRNA quality control > NMD Nonsense-Mediated Decay > eRF1-eRF3 aberrant mRNA detection complex > component eRF1
Identifier: 17.3.2.1.1
Parent bin: Protein biosynthesis > mRNA quality control > NMD Nonsense-Mediated Decay > eRF1-eRF3 aberrant mRNA detection complex
